Non-phosphorylated Entner-Doudoroff pathway in Cellulomonas fimi ATCC 484

Genome GCF_000212695.1 (Actinomycetota); 6 of 11 orthologous groups present.

- Gdh, Glucose 1-dehydrogenase (COG1063; EC 1.1.1.47): CELF_RS01870 (WP_013769551.1, 357 aa), CELF_RS02260 (WP_013769625.1, 340 aa), CELF_RS06255 (WP_013770407.1, 397 aa), CELF_RS15655 (WP_013772243.1, 382 aa)
- Gld, Glucose 1-dehydrogenase (COG2303; EC 1.1.5.9): CELF_RS00405 (WP_013769259.1, 572 aa), CELF_RS06520 (WP_013770460.1, 814 aa)
- GntK, Gluconate kinase (COG3265; EC 2.7.1.12): CELF_RS18290 (WP_013772749.1, 167 aa)
- GntF, Gluconate kinase (COG1070; EC 2.7.1.12): CELF_RS02290 (WP_013769631.1, 487 aa), CELF_RS02885 (WP_013769748.1, 482 aa), CELF_RS04385 (WP_013770037.1, 532 aa), CELF_RS15190 (WP_013772156.1, 496 aa), CELF_RS16690 (WP_013772444.1, 509 aa)
- Gad, Gluconate dehydratase (COG4948; EC 4.2.1.39): CELF_RS04665 (WP_013770092.1, 327 aa), CELF_RS16495 (WP_013772405.1, 470 aa)
- GarK, Glycerate 2-kinase (COG1929; EC 2.7.1.165): CELF_RS11085 (WP_013771348.1, 396 aa)
Not found in this genome: Gnl (COG3386), CutA (COG1529), CutB (COG1319), CutC (COG2080), GckA (COG2379)
